# Pinene, camphor and geraniol degradation - Bordetella flabilis
KEGG pathway bfz00907
Organism: Bordetella flabilis (Prokaryotes > Bacteria > Betaproteobacteria > Bordetella)
Projected from a reference pathway through KEGG orthologs, so not all of it need apply to this organism.
Class: Metabolism > Metabolism of terpenoids and polyketides

[Reactions]
  3-Hydroxy-3-(4-methylpent-3-en-1-yl)glutaryl-CoA => 7-Methyl-3-oxo-6-octenoyl-CoA. 3-Hydroxy-3-(4-methylpent-3-en-1-yl)glutaryl-CoA <=> 7-Methyl-3-oxo-6-octenoyl-CoA + Acetate (R08090, EC 4.1.3.4). Catalysed by hydroxymethylglutaryl-CoA lyase: BAU07_02495, BAU07_03625, BAU07_12605, BAU07_24330, BAU07_24975.
  7-Methyl-3-oxo-6-octenoyl-CoA => 5-Methylhex-4-enoyl-CoA. 7-Methyl-3-oxo-6-octenoyl-CoA + CoA <=> 5-Methylhex-4-enoyl-CoA + Acetyl-CoA (R08091, EC 2.3.1.16). Catalysed by acetyl-CoA acyltransferase: BAU07_24930.
  (2E)-5-Methylhexa-2,4-dienoyl-CoA => 3-Hydroxy-5-methylhex-4-enoyl-CoA. (2E)-5-Methylhexa-2,4-dienoyl-CoA + H2O <=> 3-Hydroxy-5-methylhex-4-enoyl-CoA (R08093, EC 4.2.1.17). Catalysed by enoyl-CoA hydratase: BAU07_23880.
  5-Methyl-3-oxo-4-hexenoyl-CoA => 3-Methylcrotonyl-CoA. 5-Methyl-3-oxo-4-hexenoyl-CoA + CoA <=> 3-Methylcrotonyl-CoA + Acetyl-CoA (R08095, EC 2.3.1.16). Catalysed by acetyl-CoA acyltransferase: BAU07_24930.
  cis-2-Methyl-5-isopropylhexa-2,5-dienoyl-CoA => 3-Hydroxy-2,6-dimethyl-5-methylene-heptanoyl-CoA. cis-2-Methyl-5-isopropylhexa-2,5-dienoyl-CoA + H2O <=> 3-Hydroxy-2,6-dimethyl-5-methylene-heptanoyl-CoA (R06411, EC 4.2.1.17). Catalysed by enoyl-CoA hydratase: BAU07_23880.
  trans-2-Methyl-5-isopropylhexa-2,5-dienoyl-CoA => 3-Hydroxy-2,6-dimethyl-5-methylene-heptanoyl-CoA. trans-2-Methyl-5-isopropylhexa-2,5-dienoyl-CoA + H2O <=> 3-Hydroxy-2,6-dimethyl-5-methylene-heptanoyl-CoA (R06412, EC 4.2.1.17). Catalysed by enoyl-CoA hydratase: BAU07_23880.
